Dimethylallyl diphosphate biosynthesis in Chryseomicrobium excrementi

Class: Isoprenoid biosynthesis. Proteins placed by automatic annotation (unreviewed entries).

Sub-pathway: dimethylallyl diphosphate from (2E)-4-hydroxy-3-methylbutenyl diphosphate
Step 1 of 1: 4-hydroxy-3-methylbut-2-enyl diphosphate reductase (EC 1.17.7.4). Genes: ispH (CQS04_01430, A0A2M9F276)
  isopentenyl diphosphate + 2 oxidized [2Fe-2S]-[ferredoxin] + H2O = (2E)-4-hydroxy-3-methylbut-2-enyl diphosphate + 2 reduced [2Fe-2S]-[ferredoxin] + 2 H(+) [RHEA:24488]
  dimethylallyl diphosphate + 2 oxidized [2Fe-2S]-[ferredoxin] + H2O = (2E)-4-hydroxy-3-methylbut-2-enyl diphosphate + 2 reduced [2Fe-2S]-[ferredoxin] + 2 H(+) [RHEA:24825]
